Organism: Arabis alpina
Source: PlantRegMap
Method: promoter scan with the factor's binding motif, no further support

Genes with the motif in their promoter (362):
AALP_AAs52336U000200, AALP_AAs47561U000400, AALP_AA1G126400, PFP-BETA, AALP_AA8G281500, AALP_AA8G132800, AALP_AA6G140900, AALP_AAs55428U000500, AALP_AA6G006900, AALP_AA7G165000, AALP_AA2G234200, AALP_AA2G083500, AALP_AA3G027700, AALP_AA4G203100, AALP_AA6G338400, AALP_AA6G077800, AALP_AA8G177200, AALP_AA2G031800, AALP_AA6G317300, AALP_AA2G200300, AALP_AA4G091800, AALP_AA8G413500, AALP_AA7G041400, AALP_AA4G146800, AALP_AA8G181300,
AALP_AA7G274900, AALP_AA4G132100, AALP_AA6G145300, AALP_AAs46094U000300, AALP_AA1G177900, AALP_AA3G013000, AALP_AA3G083400, AALP_AA1G057500, AALP_AA8G479100, AALP_AA1G336100, AALP_AA3G227000, AALP_AA5G198300, AALP_AA1G052300, AALP_AAs70172U000100, AALP_AA8G490600, AALP_AA3G261500, AALP_AAs71812U000100, AALP_AAs63573U000300, AALP_AA4G074600, AALP_AA8G104300, AALP_AA3G108600, AALP_AA4G234200, AALP_AA3G027800, AALP_AAs60715U000300, AALP_AA3G276500,
AALP_AA4G032400, AALP_AA3G301100, AALP_AAs50902U000100, AALP_AAs50197U000100, AALP_AA7G238600, AALP_AA5G079800, AALP_AA2G248700, AALP_AA5G273100, AALP_AA6G310100, AALP_AAs62632U000100, AALP_AA8G322200, AALP_AA7G179700, AALP_AA1G148900, AALP_AA6G304700, AALP_AA7G181300, AALP_AA6G219700, AALP_AA8G196200, AALP_AA6G134700, AALP_AA2G227000, AALP_AA4G081400, AALP_AAs42868U000100, AALP_AA3G051100, AALP_AA4G019500, LIP1, AALP_AA3G030100,
AALP_AA3G216000, AALP_AA5G148900, AALP_AA6G185300, AALP_AA5G139700, AALP_AA1G180600, AALP_AA8G342000, AALP_AA4G087600, AALP_AA8G061500, AALP_AA4G077200, AALP_AA2G169000, AALP_AA6G358100, AALP_AA1G324900, AALP_AA6G123200, AALP_AA4G108900, AALP_AAs39075U000100, AALP_AA8G126500, AALP_AA3G095600, AALP_AA1G327400, AALP_AA7G191900, AALP_AA1G328400, AALP_AA2G214000, AALP_AA8G342400, AALP_AA8G294700, AALP_AA1G081000, AALP_AA7G079300,
AALP_AA7G037300, AALP_AA6G069700, AALP_AA2G001700, AALP_AA5G266200, AALP_AA1G110700, AALP_AA7G175200, AALP_AA7G149000, AALP_AA3G198800, AALP_AA2G034600, AALP_AA3G324400, AALP_AA6G238400, AALP_AA4G097000, AALP_AA7G109100, AALP_AA4G241700, AALP_AAs47184U000200, AALP_AA6G274900, AALP_AA1G336200, AALP_AA4G154600, AALP_AA1G116900, AALP_AA1G274200, AALP_AAs40498U000700, AALP_AA6G165500, AALP_AA6G227700, AALP_AA6G033300, AALP_AA4G137800,
AALP_AA6G132400, AALP_AA4G143400, AALP_AA8G225400, AALP_AA3G233200, AALP_AA2G148500, AALP_AA7G109000, AALP_AAs72696U000100, AALP_AA8G283500, AALP_AAs52663U000100, AALP_AA3G042700, AALP_AA8G068700, AALP_AA7G137900, AALP_AA2G093200, AALP_AA7G222100, AALP_AA6G255200, AALP_AA1G103400, AALP_AA6G330000, AALP_AA2G111500, AALP_AA1G345400, AALP_AA8G456000, AALP_AA8G074600, AALP_AAs66747U002200, AALP_AA8G022500, AALP_AA1G002000, AALP_AA5G110200,
AALP_AA6G036500, AALP_AAs64007U000600, AALP_AA6G257100, AALP_AA6G201600, AALP_AA3G358900, AALP_AAs50448U000400, AALP_AA6G138900, AALP_AA4G057000, AALP_AA3G022900, AALP_AA3G021200, AALP_AA8G222100, AALP_AA5G081600, AALP_AA3G342400, AALP_AA2G114200, AALP_AA1G328500, AALP_AAs65400U000600, AALP_AA3G214800, AALP_AA4G147600, COQ3, AALP_AA8G388800, AALP_AA4G046000, AALP_AA6G208900, AALP_AA5G101400, AALP_AA8G316200, AALP_AA8G047500,
AALP_AA2G253400, AALP_AA6G204700, AALP_AA1G185200, AALP_AAs54367U000700, AALP_AA8G015700, AALP_AA4G111200, AALP_AA2G038000, AALP_AA3G157400, AALP_AA8G189500, AALP_AA2G065800, AALP_AA8G130300, AALP_AA2G188300, AALP_AA1G172300, AALP_AAs64104U000200, AALP_AA8G226600, AALP_AA1G002300, AALP_AA8G110300, AALP_AAs59053U000100, AALP_AA3G024300, AALP_AA4G260700, AALP_AA3G135700, AALP_AA5G085900, AALP_AA3G287300, AALP_AA3G096800, AALP_AA7G148900,
AALP_AA6G279900, AALP_AA7G142500, AALP_AA8G097700, AALP_AA3G138400, AALP_AA7G144300, AALP_AA2G000300, AALP_AA5G036800, AALP_AAs58733U000200, AALP_AA4G079400, AALP_AA3G046200, AALP_AA1G341000, AALP_AA3G331100, AALP_AA1G213100, AALP_AA8G465100, AALP_AA7G180000, AALP_AA8G260800, AALP_AAs62112U000300, AALP_AA5G105300, AALP_AA3G300100, AALP_AA3G248500, AALP_AA4G137400, AALP_AAs66747U000500, AALP_AA6G330100, AALP_AAs42683U000100, AALP_AA3G222800,
AALP_AA5G202900, AALP_AA8G229400, AALP_AA3G244000, AALP_AA1G250400, AALP_AA1G240200, AALP_AA8G456600, AALP_AAs65556U000100, AALP_AA8G467600, AALP_AA1G101000, AALP_AA3G092900, AALP_AA7G035200, AALP_AA6G099600, AALP_AA3G237700, AALP_AA8G310700, AALP_AA2G016900, AALP_AA8G131600, AALP_AA8G108700, AALP_AA4G218100, AALP_AA2G086400, AALP_AA8G207200, AALP_AAs73682U000100, AALP_AA4G159800, AALP_AA6G023000, AALP_AA1G114600, AALP_AA1G245500,
AALP_AA8G359600, AALP_AA6G023300, AALP_AA6G313100, AALP_AA4G244200, AALP_AA1G268100, AALP_AA8G162400, AALP_AA6G016300, AALP_AA3G293300, AALP_AA8G198500, AALP_AA8G505600, AALP_AA2G023100, AALP_AA8G015600, PFK, AALP_AA6G087900, AALP_AA3G020800, AALP_AA3G077800, AALP_AA1G283900, AALP_AA3G238400, AALP_AA4G003400, AALP_AA3G218200, AALP_AAs63144U000200, AALP_AAs67061U000100, AALP_AA2G040800, AALP_AA1G057100, AALP_AA6G148500,
AALP_AA6G002900, AALP_AA3G028900, AALP_AA6G246700, AALP_AA6G231600, AALP_AA8G152300, AALP_AA7G202200, AALP_AA6G318800, AALP_AA8G265300, AALP_AA5G290700, AALP_AA7G049200, AALP_AA8G290700, AALP_AA6G217300, AALP_AA8G466100, AALP_AA2G121800, AALP_AA6G046500, AALP_AAs72757U000200, AALP_AA6G234300, AALP_AA1G198500, AALP_AAs61937U000100, AALP_AA3G099500, AALP_AA5G198100, AALP_AA6G196300, AALP_AA1G042500, AALP_AA8G375700, AALP_AAs40868U000100,
AALP_AA5G234200, AALP_AA4G257700, AALP_AA1G346300, AALP_AA3G108500, AALP_AA7G106500, AALP_AAs60715U001100, AALP_AA1G163200, AALP_AA8G039600, AALP_AA5G010700, AALP_AA4G207100, AALP_AA4G118700, AALP_AA1G071800, AALP_AA6G309700, AALP_AA3G350700, AALP_AA2G260500, AALP_AA4G261300, AALP_AA8G228500, AALP_AA7G045800, AALP_AA6G162800, AALP_AA3G354700, AALP_AA6G201500, AALP_AA1G176700, AALP_AA1G304000, AALP_AA8G296300, AALP_AAs67063U000300,
AALP_AA6G151600, AALP_AA1G032400, AALP_AA3G270300, AALP_AA6G060000, AALP_AA7G214000, AALP_AA8G001700, AALP_AA2G064100, AALP_AA4G059100, AALP_AA5G137700, AALP_AA8G507900, AALP_AA6G035800, AALP_AA7G085300, AALP_AA6G062200, AALP_AA8G075200, AALP_AA3G106600, AALP_AA1G254800, AALP_AA6G092400, AALP_AA6G009400, AALP_AA5G014000, AALP_AA3G357800, AALP_AA7G145400, AALP_AA8G414000, AALP_AA6G005900, AALP_AAs66509U000200, AALP_AA8G152900,
AALP_AA6G270400, AALP_AA6G033400, AALP_AA5G286400, AALP_AA4G017200, AALP_AA5G063000, AALP_AA8G152400, AALP_AA2G259800, AALP_AAs46094U000200, AALP_AA5G190100, AALP_AA3G110100, AALP_AA1G335100, AALP_AA5G217700

Regulon: AALP_AA8G346300 targets
